Photosynthesis > photophosphorylation > photosystem II > photosynthetic acclimation > regulatory phosphorylation
Physcomitrium patens, MapMan bin assignment (MapMan store resource 542)

Identifier: 1.1.1.5.1
Parent bin: Photosynthesis > photophosphorylation > photosystem II > photosynthetic acclimation
Child terms with annotated genes: Photosynthesis > photophosphorylation > photosystem II > photosynthetic acclimation > regulatory phosphorylation > protein kinase (STN7) (2); Photosynthesis > photophosphorylation > photosystem II > photosynthetic acclimation > regulatory phosphorylation > protein kinase (STN8) (1); Photosynthesis > photophosphorylation > photosystem II > photosynthetic acclimation > regulatory phosphorylation > phosphatase (PPH1/TAP38) (2); Photosynthesis > photophosphorylation > photosystem II > photosynthetic acclimation > regulatory phosphorylation > phosphatase (PBCP) (2)

Photosynthesis > photophosphorylation > photosystem II > photosynthetic acclimation > regulatory phosphorylation > protein kinase (STN7) (2):
pp3c26_5140v3.1, pp3c4_25980v3.1

Photosynthesis > photophosphorylation > photosystem II > photosynthetic acclimation > regulatory phosphorylation > protein kinase (STN8) (1):
pp3c1_7450v3.1

Photosynthesis > photophosphorylation > photosystem II > photosynthetic acclimation > regulatory phosphorylation > phosphatase (PPH1/TAP38) (2):
pp3c14_14460v3.1, pp3c2_5310v3.1

Photosynthesis > photophosphorylation > photosystem II > photosynthetic acclimation > regulatory phosphorylation > phosphatase (PBCP) (2):
pp3c11_760v3.1 pp3c1_200v3.1
